One subsystem of Gut microbiome atlas model msp_1374, a genome-scale metabolic model of unclassified Clostridiales 2 (metagenomic species pangenome msp_1374): 14 reactions.
The model file names no subsystems; reactions are grouped by the subsystem or pathway that their identifiers have in BiGG, VMH, KEGG or MetaCyc, so a group may be only a fragment of its pathway.

- H2O + O2 + Tyramine → NH3 + H2O2 + 4-Hydroxyphenylacetaldehyde in the cytosol. Tyramine:oxygen oxidoreductase(deaminating)(flavin-containing) (EC 1.4.3.4, 1.4.3.6, 1.4.99.4, 1.4.3.21), no gene assigned.
- H2O + O2 + Arterenol → NH3 + H2O2 + 3,4-Dihydroxymandelaldehyde in the cytosol. 4-[(1R)-2-Amino-1-hydroxyethyl]-1,2-benzenediol:oxygen (EC 1.4.3.4), no gene assigned.
- NADH + H+ + 3,4-Dihydroxymandelaldehyde → NAD + 3,4-Dihydroxyphenylethyleneglycol in the cytosol. 3,4-Dihydroxyphenylethyleneglycol:NAD+ oxidoreductase (EC 1.1.1.1), no gene assigned.
- S-Adenosyl-L-methionine + 3,4-Dihydroxyphenylethyleneglycol → S-Adenosyl-homocysteine + H+ + 3-Methoxy-4-hydroxyphenylethyleneglycol in the cytosol. S-Adenosyl-L-methionine:catechol O-methyltransferase (EC 2.1.1.6), no gene assigned.
- S-Adenosyl-L-methionine + Homoprotocatechuate ⇌ S-Adenosyl-homocysteine + H+ + Homovanillate in the cytosol. S-Adenosyl-L-methionine:catechol O-methyltransferase (EC 2.1.1.6), no gene assigned.
- S-Adenosyl-L-methionine + Dihydroxymandelic acid ⇌ S-Adenosyl-homocysteine + H+ + Vanillylmandelic acid in the cytosol. S-Adenosyl-L-methionine:catechol O-methyltransferase (EC 2.1.1.6), no gene assigned.
- S-Adenosyl-L-methionine + Arterenol → S-Adenosyl-homocysteine + H+ + L-Normetanephrine in the cytosol. S-Adenosyl-L-methionine:catechol O-methyltransferase (EC 2.1.1.6), no gene assigned.
- H2O + O2 + L-Normetanephrine → NH3 + H2O2 + 3-Methoxy-4-hydroxyphenylglycolaldehyde in the cytosol. L-Normetanephrine:oxygen oxidoreductase (deaminating) (EC 1.4.3.4), no gene assigned.
- H2O + O2 + L-Adrenaline → H2O2 + Methanamine + 3,4-Dihydroxymandelaldehyde in the cytosol. 4-[(1R)-1-Hydroxy-2-(methylamino)ethyl]-1,2-benzenediol:oxygen (EC 1.4.3.4), no gene assigned.
- S-Adenosyl-L-methionine + L-Adrenaline → S-Adenosyl-homocysteine + H+ + L-Metanephrine in the cytosol. S-Adenosyl-L-methionine:catechol O-methyltransferase (EC 2.1.1.6), no gene assigned.
- H2O + O2 + L-Metanephrine → H2O2 + Methanamine + 3-Methoxy-4-hydroxyphenylglycolaldehyde in the cytosol. L-Metanephrine:oxygen oxidoreductase (deaminating) (EC 1.4.3.4), no gene assigned.
- H2O + O2 + Dopamine → NH3 + H2O2 + Protocatechuatealdehyde in the cytosol. 4-(2-Aminoethyl)-1,2-benzenediol:oxygen (EC 1.4.3.4, 1.4.3.6, 1.4.99.4, 1.4.3.21), no gene assigned.
- S-Adenosyl-L-methionine + Dopamine → S-Adenosyl-homocysteine + H+ + 3-Methoxytyramine in the cytosol. S-Adenosyl-L-methionine:catechol O-methyltransferase (EC 2.1.1.6), no gene assigned.
- H2O + O2 + 3-Methoxytyramine → NH3 + H2O2 + 3-Methoxy-4-hydroxyphenylacetaldehyde in the cytosol. 3-Methoxytyramine:oxygen oxidoreductase (deaminating) (EC 1.4.3.4), no gene assigned.

Subsystem: Tyrosine metabolism